One subsystem of EMBL GEMs Natribacillus halophilus DSM 21771, a genome-scale metabolic model of Natribacillus halophilus DSM 21771: 7 reactions and 7 genes.
The model file names no subsystems; reactions are grouped by the subsystem or pathway that their identifiers have in BiGG, VMH, KEGG or MetaCyc, so a group may be only a fragment of its pathway.

reaction | equation | compartment | EC | gene rule | PMID
Acyl Carrier Protein Synthase | CoA + H2O => 2 H+ + Pantetheine 4'-phosphate + Adenosine 3',5'-bisphosphate | cytosol | 3.6.1.- | WP_090398429.1 | -
Futalosine synthase | Chorismate + H+ + IMP + Phosphoenolpyruvate => CO2 + 2 Phosphate + Pyruvate + Futalosine | cytosol | - | WP_090395646.1 | -
Futalosine hydrolase | H2O + Futalosine => Hypoxanthine + De-hypoxanthine futalosine | cytosol | 3.2.2.26 | - | -
Dehypoxanthinylfutalosine cyclase | 2 S-Adenosyl-L-methionine + 2 Flavodoxin reduced + De-hypoxanthine futalosine => 2 5'-Deoxyadenosine + 2 Flavodoxin semi oxidized + 2 L-Methionine + Cyclic de-hypoxanthine futalosine | cytosol | - | WP_090399612.1 or WP_090399795.1 | -
1,4-dihydroxy-6-naphthoate synthase | Cyclic de-hypoxanthine futalosine => 1,4-Dihydroxy-2-naphthoate + D-Glyceraldehyde | cytosol | - | WP_090398770.1 | -
Phosphopantothenate-cysteine ligase | D-4'-Phosphopantothenate + CTP + L-Cysteine => N-((R)-4-Phosphopantothenoyl)-L-cysteine + CDP + H+ + Phosphate | cytosol | 6.3.2.5 | WP_090397359.1 | -
Protoporphyrinogen oxidase (anaerobic, FAD) | 3 FAD + Protoporphyrinogen IX => 3 FADH2 + Protoporphyrin | cytosol | - | WP_090399030.1 | -

Subsystem: Vitamins and Cofactor Biosynthesis